Ribosome 50S subunit in Candidate division SR1 bacterium RAAC1 SR1 1

Genome GCA_000503875.1 (Other_Bacteria); 32 of 33 orthologous groups present.

- RplA, Ribosomal protein L1 (COG0081): P148_SR1C00001G0427 (AHB41222.1, 226 aa)
- RplB, Ribosomal protein L2 (COG0090): P148_SR1C00001G0033 (AHB40848.1, 282 aa)
- RplC, Ribosomal protein L3 (COG0087): P148_SR1C00001G0030 (AHB40845.1, 200 aa)
- RplD, Ribosomal protein L4 (COG0088): P148_SR1C00001G0031 (AHB40846.1, 209 aa)
- RplE, Ribosomal protein L5 (COG0094): P148_SR1C00001G0042 (AHB40857.1, 179 aa)
- RplF, Ribosomal protein L6P/L9E (COG0097): P148_SR1C00001G0045 (AHB40860.1, 181 aa)
- RplI, Ribosomal protein L9 (COG0359): P148_SR1C00001G0358 (AHB41153.1, 171 aa)
- RplJ, Ribosomal protein L10 (COG0244): P148_SR1C00001G0230 (AHB41037.1, 167 aa)
- RplK, Ribosomal protein L11 (COG0080): P148_SR1C00001G0426 (AHB41221.1, 150 aa)
- RplL, Ribosomal protein L7/L12 (COG0222): P148_SR1C00001G0231 (AHB41038.1, 126 aa)
- RplM, Ribosomal protein L13 (COG0102): P148_SR1C00001G0984 (AHB41770.1, 152 aa)
- RplN, Ribosomal protein L14 (COG0093): P148_SR1C00001G0040 (AHB40855.1, 126 aa)
- RplO, Ribosomal protein L15 (COG0200): P148_SR1C00001G0048 (AHB40863.1, 221 aa)
- RplP, Ribosomal protein L16/L10AE (COG0197): P148_SR1C00001G0037 (AHB40852.1, 139 aa)
- RplQ, Ribosomal protein L17 (COG0203): P148_SR1C00001G0985 (AHB41771.1, 128 aa)
- RplR, Ribosomal protein L18 (COG0256): P148_SR1C00001G0046 (AHB40861.1, 119 aa)
- RplS, Ribosomal protein L19 (COG0335): P148_SR1C00001G1046 (AHB41825.1, 126 aa)
- RplT, Ribosomal protein L20 (COG0292): P148_SR1C00001G0995 (AHB41780.1, 115 aa)
- RplU, Ribosomal protein L21 (COG0261): P148_SR1C00001G0992 (AHB41778.1, 105 aa)
- RplV, Ribosomal protein L22 (COG0091): P148_SR1C00001G0035 (AHB40850.1, 112 aa)
- RplW, Ribosomal protein L23 (COG0089): P148_SR1C00001G0032 (AHB40847.1, 113 aa)
- RplX, Ribosomal protein L24 (COG0198): P148_SR1C00001G0041 (AHB40856.1, 96 aa)
- RplY, Ribosomal protein L25 (general stress protein Ctc) (COG1825): P148_SR1C00001G1047 (AHB41826.1, 211 aa)
- RpmA, Ribosomal protein L27 (COG0211): P148_SR1C00001G0239 (AHB41046.1, 90 aa)
- RpmB, Ribosomal protein L28 (COG0227): P148_SR1C00001G1048 (AHB41827.1, 62 aa)
- RpmC, Ribosomal protein L29 (COG0255): P148_SR1C00001G0038 (AHB40853.1, 75 aa)
- RpmE, Ribosomal protein L31 (COG0254): P148_SR1C00001G0685 (AHB41475.1, 74 aa)
- RpmF, Ribosomal protein L32 (COG0333): P148_SR1C00001G0240 (AHB41047.1, 76 aa)
- RpmG, Ribosomal protein L33 (COG0267): RAAC1_SR1_1_167 (AHB40985.1, 57 aa)
- RpmH, Ribosomal protein L34 (COG0230): P148_SR1C00001G0236 (AHB41043.1, 52 aa)
- RpmI, Ribosomal protein L35 (COG0291): P148_SR1C00001G0996 (AHB41781.1, 65 aa)
- RpmJ, Ribosomal protein L36 (COG0257): P148_SR1C00001G0990 (AHB41776.1, 38 aa)
Not found in this genome: RpmD (COG1841)
